# Solute transport > carrier-mediated transport > potassium/sodium cation transporter (HKT)

Organism: Sorghum bicolor
Source: MapMan bin assignment (PLAZA 5.0)

Genes assigned to this bin (4):
- LOC8078183 (cation transporter HKT8)
- LOC8077196 (probable cation transporter HKT6)
- LOC8072309 (probable cation transporter HKT7)
- LOC8065571 (probable cation transporter HKT9)

Identifier: 24.2.19
Parent bin: Solute transport > carrier-mediated transport
